UMP biosynthesis via de novo pathway in Pelotomaculum thermopropionicum SI

Class: Pyrimidine metabolism. Proteins placed by automatic annotation (unreviewed entries).

Sub-pathway: (S)-dihydroorotate from bicarbonate
Step 1 of 3: carbamoyl-phosphate synthase (glutamine-hydrolyzing) (EC 6.3.5.5); glutaminase (EC 3.5.1.2). Genes: CarA (PTH_1810, A5D1A3)
  hydrogencarbonate + L-glutamine + 2 ATP + H2O = carbamoyl phosphate + L-glutamate + 2 ADP + phosphate + 2 H(+) [RHEA:18633]
  L-glutamine + H2O = L-glutamate + NH4(+) [RHEA:15889]

Sub-pathway: orotate from (S)-dihydroorotate (NAD(+) route)
Step 1 of 1: dihydroorotate dehydrogenase (NAD(+)) (EC 1.3.1.14). Genes: PyrD (PTH_1806, A5D199)
  (S)-dihydroorotate + NAD(+) = orotate + NADH + H(+) [RHEA:13513]
  (S)-dihydroorotate + A = orotate + AH2 [RHEA:18073]

Sub-pathway: UMP from orotate
Step 2 of 2: orotidine-5'-phosphate decarboxylase (EC 4.1.1.23). Genes: PyrF (PTH_1805, A5D198)
  orotidine 5'-phosphate + H(+) = UMP + CO2 [RHEA:11596]
